Pathway: Cyanoamino acid metabolism - Mycolicibacterium farcinogenes
KEGG pathway mfg00460
Organism: Mycolicibacterium farcinogenes (Prokaryotes > Bacteria > Actinomycetota > Mycolicibacterium)
The steps and any description are KEGG's general ones. This genome's genes are matched to them by orthology.
Class: Metabolism > Metabolism of other amino acids

Reactions
- Formamide => Ammonia. Formamide + H2O <=> Formate + Ammonia (R00524, EC 3.5.1.49). Catalysed by formamidase: K6L26_12870.
- L-Asparagine => L-Aspartate. L-Asparagine + H2O <=> L-Aspartate + Ammonia (R00485, EC 3.5.1.1). Catalysed by L-asparaginase: K6L26_17585.
- 3-Cyano-L-alanine => gamma-Glutamyl-beta-cyanoalanine. 3-Cyano-L-alanine + L-Glutamate <=> gamma-Glutamyl-beta-cyanoalanine + H2O (R03970, EC 2.3.2.2). Catalysed by gamma-glutamyltranspeptidase / glutathione hydrolase: ggt (K6L26_18085).
- 3-Aminopropiononitrile => gamma-Glutamyl-beta-aminopropiononitrile. 3-Aminopropiononitrile + L-Glutamate <=> gamma-Glutamyl-beta-aminopropiononitrile + H2O (R03971, EC 2.3.2.2). Catalysed by gamma-glutamyltranspeptidase / glutathione hydrolase: ggt.
- Dhurrin => (S)-4-Hydroxymandelonitrile. Dhurrin + H2O <=> (S)-4-Hydroxymandelonitrile + beta-D-Glucose (R10035, EC 3.2.1.21). Catalysed by beta-glucosidase: K6L26_20205.
- Glycine <=> L-Serine. 5,10-Methylenetetrahydrofolate + Glycine + H2O <=> Tetrahydrofolate + L-Serine (R00945, EC 2.1.2.1). Catalysed by glycine hydroxymethyltransferase: K6L26_08935.
- Prunasin => Mandelonitrile. Prunasin + H2O <=> Mandelonitrile + D-Glucose (R02558, EC 3.2.1.21). Catalysed by beta-glucosidase: K6L26_20205.
- Amygdalin => Prunasin. Prunasin + D-Glucose <=> Amygdalin + H2O (R02985, EC 3.2.1.21). Catalysed by beta-glucosidase: K6L26_20205.
- Lotaustralin => (2R)-2-Hydroxy-2-methylbutanenitrile. Lotaustralin + H2O <=> (2R)-2-Hydroxy-2-methylbutanenitrile + beta-D-Glucose (R10039, EC 3.2.1.21). Catalysed by beta-glucosidase: K6L26_20205.
- Linamarin => Acetone cyanohydrin. Linamarin + H2O <=> Acetone cyanohydrin + beta-D-Glucose (R10040, EC 3.2.1.21). Catalysed by beta-glucosidase: K6L26_20205.
